Pentose phosphate pathway in Neisseria shayeganii 871
Subsystem of AGORA2 Neisseria shayeganii 871, a genome-scale metabolic model of Neisseria shayeganii 871, version 2.01. It holds 7 reactions and 6 genes.
Reactions are grouped by the subsystem they have in other AGORA2 strains.

1. Sedoheptulose 1,7-bisphosphate D-glyceraldehyde-3-phosphate-lyase (FBA3), EC 4.1.2.13
   Sedoheptulose 1,7-bisphosphate <-> Dihydroxyacetone phosphate + D-Erythrose 4-phosphate  (cytoplasm)
   Genes: HMPREF9371_RS06800

2. Transaldolase (TALA), EC 2.2.1.2
   Glyceraldehyde 3-phosphate + Sedoheptulose 7-phosphate <-> D-Erythrose 4-phosphate + D-Fructose 6-phosphate  (cytoplasm)
   Genes: HMPREF9371_RS02355

3. Transketolase (TKT2), EC 2.2.1.1
   D-Erythrose 4-phosphate + D-xylulose 5-phosphate(2-) <-> D-Fructose 6-phosphate + Glyceraldehyde 3-phosphate  (cytoplasm)
   Genes: HMPREF9371_RS00110

4. Transketolase (TKT1), EC 2.2.1.1
   alpha-D-Ribose 5-phosphate + D-xylulose 5-phosphate(2-) <-> Glyceraldehyde 3-phosphate + Sedoheptulose 7-phosphate  (cytoplasm)
   Genes: HMPREF9371_RS00110

5. Phosphoribosylpyrophosphate Synthetase (PRPPS), EC 2.7.6.1
   ATP + alpha-D-Ribose 5-phosphate <-> AMP + H+ + 5-Phospho-alpha-D-ribose 1-diphosphate  (cytoplasm)
   Genes: HMPREF9371_RS08655

6. Ribose-5-Phosphate Isomerase (RPI), EC 5.3.1.6
   alpha-D-Ribose 5-phosphate <-> D-ribulose 5-phosphate(2-)  (cytoplasm)
   Genes: HMPREF9371_RS07115

7. Ribulose 5-Phosphate 3-Epimerase (RPE), EC 5.1.3.1
   D-ribulose 5-phosphate(2-) <-> D-xylulose 5-phosphate(2-)  (cytoplasm)
   Genes: HMPREF9371_RS07965

Genes: HMPREF9371_RS06800, HMPREF9371_RS08655, HMPREF9371_RS07965, HMPREF9371_RS07115, HMPREF9371_RS02355, HMPREF9371_RS00110